Isopentenyl diphosphate biosynthesis via mevalonate pathway in Lactococcus allomyrinae

Class: Isoprenoid biosynthesis. Proteins placed by automatic annotation (unreviewed entries).

Other members. Genes: mvk (D7I46_12570, A0A387BLC5)
